S-adenosyl-L-methionine biosynthesis in Lactobacillus johnsonii N6.2

Class: Amino-acid biosynthesis. Proteins placed by automatic annotation (unreviewed entries).

Sub-pathway: S-adenosyl-L-methionine from L-methionine
Step 1 of 1: methionine adenosyltransferase (EC 2.5.1.6). Genes: metK (T285_02525, A0A7D9N5D1)
  L-methionine + ATP + H2O = S-adenosyl-L-methionine + phosphate + diphosphate [RHEA:21080]
